One subsystem of EMBL GEMs Brochothrix campestris FSL F6 1037, a genome-scale metabolic model of Brochothrix campestris FSL F6 1037: 9 reactions and 10 genes.
The model file names no subsystems; reactions are grouped by the subsystem or pathway that their identifiers have in BiGG, VMH, KEGG or MetaCyc, so a group may be only a fragment of its pathway.

reaction | equation | compartment | EC | gene rule | PMID
Histidinol-phosphatase | H2O + L-Histidinol phosphate -> L-Histidinol + Phosphate | cytosol | 3.1.3.15 | WP_035315368.1 | -
Histidinol dehydrogenase | H2O + L-Histidinol + 2 NAD+ -> 3 H+ + L-Histidine + 2 NADH | cytosol | 1.1.1.23 | WP_035315264.1 | -
Phosphoribosylpyrophosphate synthetase | ATP + Alpha-D-Ribose 5-phosphate <-> AMP + H+ + 5-Phospho-alpha-D-ribose 1-diphosphate | cytosol | 2.7.6.1 | WP_035314372.1 | -
ATP phosphoribosyltransferase | ATP + 5-Phospho-alpha-D-ribose 1-diphosphate -> Diphosphate + 1-(5-Phosphoribosyl)-ATP | cytosol | 2.4.2.17 | WP_035315262.1 | -
Phosphoribosyl-ATP pyrophosphatase | H2O + 1-(5-Phosphoribosyl)-ATP -> H+ + Diphosphate + 1-(5-Phosphoribosyl)-AMP | cytosol | 3.6.1.31 | WP_035315275.1 | -
Phosphoribosyl-AMP cyclohydrolase | H2O + 1-(5-Phosphoribosyl)-AMP -> 1-(5-Phosphoribosyl)-5-[(5-phosphoribosylamino)methylideneamino]imidazole-4-carboxamide | cytosol | 3.5.4.19 | WP_035315273.1 | -
1-(5-phosphoribosyl)-5-[(5-phosphoribosylamino)methylideneamino)imidazole-4-carboxamide isomerase | 1-(5-Phosphoribosyl)-5-[(5-phosphoribosylamino)methylideneamino]imidazole-4-carboxamide <-> 5-[(5-phospho-1-deoxyribulos-1-ylamino)methylideneamino]-1-(5-phosphoribosyl)imidazole-4-carboxamide | cytosol | 5.3.1.16 | WP_035315269.1 | -
Imidazole-glycerol-3-phosphate synthase | L-Glutamine + 5-[(5-phospho-1-deoxyribulos-1-ylamino)methylideneamino]-1-(5-phosphoribosyl)imidazole-4-carboxamide -> 5-Amino-1-(5-Phospho-D-ribosyl)imidazole-4-carboxamide + D-erythro-1-(Imidazol-4-yl)glycerol 3-phosphate + L-Glutamate + H+ | cytosol | 4.1.3.- | WP_035315271.1 or (WP_035315267.1 and WP_035315271.1) | -
Imidazoleglycerol-phosphate dehydratase | D-erythro-1-(Imidazol-4-yl)glycerol 3-phosphate -> H2O + 3-(Imidazol-4-yl)-2-oxopropyl phosphate | cytosol | 4.2.1.19 | WP_035315265.1 | -

Genes: WP_035315262.1, WP_035315264.1, WP_035315368.1, WP_035315271.1, WP_035315267.1, WP_035315265.1, WP_035315273.1, WP_035315275.1, WP_035315269.1, WP_035314372.1

Subsystem: Histidine metabolism